Pathway: Selenocompound metabolism - Bacillus sonorensis
KEGG pathway bson00450
Organism: Bacillus sonorensis (Prokaryotes > Bacteria > Bacilli > Bacillus)
Projected from a reference pathway through KEGG orthologs, so not all of it need apply to this organism.
Class: Metabolism > Metabolism of other amino acids

Reactions:
L-Selenocysteine => L-Alanine + Hydrogen selenide. L-Selenocysteine + Reduced acceptor <=> Hydrogen selenide + L-Alanine + Acceptor (R03599, EC 4.4.1.16). Catalysed by cysteine desulfurase / selenocysteine lyase: sufS (S101395_04183).
Selenate => Adenylyl selenate. ATP + Selenate <=> Diphosphate + Adenylyl selenate (R04929, EC 2.7.7.4). Catalysed by sulfate adenylyltransferase: met3 (S101395_02484), S101395_03173.
L-Selenocysteine => L-Selenocystathionine. O-Phosphorylhomoserine + L-Selenocysteine <=> L-Selenocystathionine + Orthophosphate (R04944, EC 2.5.1.48). Catalysed by cystathionine gamma-synthase: metB (S101395_03563).
L-Selenocystathionine => Selenohomocysteine. L-Selenocystathionine + H2O <=> Selenohomocysteine + Ammonia + Pyruvate (R04941, EC 4.4.1.13). Catalysed by cysteine-S-conjugate beta-lyase: metC (S101395_03562); cysteine-S-conjugate beta-lyase: patB (S101395_04045).
Selenohomocysteine => L-Selenomethionine. Selenohomocysteine + 5-Methyltetrahydropteroyltri-L-glutamate <=> L-Selenomethionine + Tetrahydropteroyltri-L-glutamate (R09365, EC 2.1.1.13, 2.1.1.14). Catalysed by 5-methyltetrahydrofolate--homocysteine methyltransferase: metH (S101395_03650); 5-methyltetrahydropteroyltriglutamate--homocysteine methyltransferase: metE (S101395_03433); methionine synthase / methylenetetrahydrofolate reductase (NADH): mmuM (S101395_03649).
L-Selenomethionine => Selenomethionyl-tRNA(Met). ATP + L-Selenomethionine + tRNA(Met) <=> AMP + Diphosphate + Selenomethionyl-tRNA(Met) (R04773, EC 6.1.1.10). Catalysed by methionyl-tRNA synthetase: marS (S101395_00052).
L-Selenocysteine => L-Selenocystathionine. O-Succinyl-L-homoserine + L-Selenocysteine <=> L-Selenocystathionine + Succinate (R04946, EC 2.5.1.48). Catalysed by cystathionine gamma-synthase: metB.
Selenite => Hydrogen selenide. Hydrogen selenide + 3 NADP+ + 3 H2O <=> Selenite + 3 NADPH + 5 H+ (R03596, EC 1.8.1.9). Catalysed by thioredoxin reductase (NADPH): trxB (S101395_00674).
Methylselenic acid => Methaneselenol. 2 NADPH + 2 H+ + Methylselenic acid <=> 2 NADP+ + 2 H2O + Methaneselenol (R09372, EC 1.8.1.9). Catalysed by thioredoxin reductase (NADPH): trxB.
